Organism: Allolucifera butyrica. Proteins placed by automatic annotation (unreviewed entries).

Sub-pathway: L-homocysteine from S-adenosyl-L-homocysteine
Step 1 of 1: adenosylhomocysteinase (EC 3.13.2.1). Genes: ahcY (LUCI_3173, A0A498RFN7)
  S-adenosyl-L-homocysteine + H2O = L-homocysteine + adenosine [RHEA:21708]

Pathway: L-homocysteine biosynthesis (amino-acid biosynthesis) in Allolucifera butyrica.
